Organism: Brassica napus
Source: MapMan bin assignment (PLAZA 5.0)

Protein kinase (4):
A08p17880 C03p87000 C01p06060 A01p05460

Alpha-AURORA kinase activator (8):
A01p14090, A03p53830, A08p16000, A09p27160, C01p17310, C03p84430, C07p52230, C09p34490

SNARE vesicle fusion complex (42):
A01p21750, A01p42150, A02p31820, A03p18230, A03p18580, A03p19470, A04p25080, A04p25440, A04p26750, A05p10560, A05p12500, A05p12930, A05p39370, A06p05550, A06p21500, A07p07950, A08p35080, A08p36710, A09p18410, A09p53490, A09p67720, A10p03160, C01p27100, C03p21280, C03p21680,
C03p22690, C03p69860, C03p69890, C04p13640, C04p16130, C04p17020, C04p62170, C04p62580, C04p64150, C05p02930, C05p06660, C05p42690, C05p58390, C08p01450, C08p11570, C08p36310, C08p52050

Assembly protein (9):
A03p29550 A06p09240 A09p27040 A09p63890 C03p35800 C05p10810 C08p47430 C08p54000 C09p34370

Maturation factor (2):
C03p22430, A03p19230

Phragmoplastin (16):
A04p01790, A04p15170, A04p33390, A07p21130, A07p25720, A08p31800, A09p52470, A09p61770, C04p32510, C04p49400, C04p71100, C06p20490, C06p27940, C08p16930, C08p35210, C08p45380

Phragmoplastin-interacting factor (2):
A09p48230 C08p30500

MapMan bin: Cell cycle organisation > cytokinesis > cell-plate formation
Identifier: 13.4.2
Parent bin: Cell cycle organisation > cytokinesis
Child terms with annotated genes: Cell cycle organisation > cytokinesis > cell-plate formation > protein kinase (alpha-AURORA/AUR) (4); Cell cycle organisation > cytokinesis > cell-plate formation > alpha-AURORA kinase activator (TPXL2/3) (8); Cell cycle organisation > cytokinesis > cell-plate formation > SNARE cell-plate vesicle fusion complex (42); Cell cycle organisation > cytokinesis > cell-plate formation > cell-plate-SNARE assembly protein (SEC11/KEULE) (9); Cell cycle organisation > cytokinesis > cell-plate formation > cell plate maturation factor (AIR9) (2); Cell cycle organisation > cytokinesis > cell-plate formation > phragmoplastin (DRP1) (16); Cell cycle organisation > cytokinesis > cell-plate formation > phragmoplastin-interacting factor (PHIP1) (2)
